One subsystem of 1944635.3 (emmamglass/ProbioticsAndWomensHealth), a genome-scale metabolic model of Sutterella seckii: 12 reactions and 13 genes.
The model file names no subsystems; reactions are grouped by the subsystem or pathway that their identifiers have in BiGG, VMH, KEGG or MetaCyc, so a group may be only a fragment of its pathway.
Gene identifiers with a prefix, such as sutk:FG381_06685, appear to be sequence matches in KEGG and can belong to other species.

- Nicotinamide ribonucleotide + ATP <-> NAD + PPi in the cytosol. Atp:Nicotinamide-Nucleotide Adenylyltransferase, Nucleus (EC 2.7.7.1, 2.7.7.18), encoded by sutk:FG381_06685 or gdj:Gdia_1083.
- H2O + Nicotinamide ribonucleotide <-> Phosphate + N-Ribosylnicotinamide in the cytosol. Nicotinamide ribonucleotide phosphohydrolase (EC 3.1.3.5), encoded by sutk:FG381_07940 or sutk:FG381_05880.
- N-Ribosylnicotinamide + H2O -> Nicotinamide + beta-D-Ribofuranose + H+ in the cytosol. N-ribosylnicotinamide ribohydrolase (EC 3.2.2.-, 3.2.2.1), encoded by sutk:FG381_03520.
- Phosphate + N-Ribosylnicotinamide <-> H+ + Nicotinamide + Ribose 1-phosphate in the cytosol. N-Ribosylnicotinamide:orthophosphate ribosyltransferase (EC 2.4.2.1), encoded by ols:Olsu_1422.
- Nicotinate D-ribonucleoside + Phosphate <-> H+ + Niacin + Ribose 1-phosphate in the cytosol. Nicotinate D-ribonucleoside:orthophosphate ribosyltransferase (EC 2.4.2.1), encoded by ols:Olsu_1422.
- PPi + Nicotinate ribonucleotide <-> PRPP + Niacin in the cytosol. Nicotinate Phosphoribosyltransferase (EC 2.4.2.11), encoded by aaxa:NCTC10138_01451 or sutk:FG381_05290.
- ATP + NAD <-> NADP + ADP + H+ in the cytosol. Rxnbwi-19.X (EC 2.7.1.23), encoded by sutk:FG381_09580.
- H2O + Nicotinamide ribonucleotide <-> NH3 + Nicotinate ribonucleotide in the cytosol. Nicotinamide-D-ribonucleotide amidohydrolase (EC 3.5.1.42), encoded by sutk:FG381_08950.
- ATP + Nicotinate ribonucleotide -> PPi + Deamido-NAD in the cytosol. Atp:Nicotinamide-Nucleotide Adenylyltransferase, Nucleus (EC 2.7.7.1, 2.7.7.18), encoded by sutk:FG381_06685 or gdj:Gdia_1083.
- Deamido-NAD + H2O + ATP + L-Glutamine -> NAD + PPi + AMP + L-Glutamate + 2 H+ in the cytosol. Nad(+) Synthase (Glutamine-Hydrolysing) (EC 6.3.5.1), encoded by lhk:LHK_01269 or sutk:FG381_03300.
- H2O + Nicotinate ribonucleotide -> Nicotinate D-ribonucleoside + Phosphate in the cytosol. Nicotinate D-ribonucleotide phosphohydrolase (EC 3.1.3.5), encoded by sutk:FG381_07940 or sutk:FG381_05880.
- 2,3-Dimethylmalate <-> Pyruvate + Propionate in the cytosol. 2,3-Dimethylmalate pyruvate-lyase (EC 4.1.3.32), encoded by cah:CAETHG_2513.

Subsystem: Nicotinate and nicotinamide metabolism